Clusters of the STRING functional association network
Organism: Arachis hypogaea

Pyrimidine nucleotide-sugar transmembrane transport, and Sodium/solute symporter superfamily: Ahy_B10g102342, Ahy_B10g105380, Ahy_B08g089296, Ahy_B08g091087, Ahy_B07g087473, Ahy_B07g088600, Ahy_B07g088966, Ahy_B06g081449, Ahy_B06g084694, Ahy_B05g074633, Ahy_B05g078392, Ahy_B05g078583, Ahy_B04g071923, Ahy_B03g062600, Ahy_B03g066328, Ahy_B03g067443, Ahy_B02g059045, Ahy_B02g059056, Ahy_B02g059055, Ahy_B02g060152, Ahy_B01g051497, Ahy_B01g052129, Ahy_A08g039367, Ahy_A08g039914, Ahy_A08g040388, Ahy_A07g030995, Ahy_A07g031365, Ahy_A07g031511, Ahy_A07g032083, Ahy_A06g026064, Ahy_A06g027656, Ahy_A06g029656, Ahy_A05g025010, Ahy_A05g025223, Ahy_A04g018385, Ahy_A04g019766, Ahy_A03g010442, Ahy_A03g010604, Ahy_A03g010929, Ahy_A03g015967, Ahy_A01g004118, Ahy_A01g004610
Pyrimidine nucleotide-sugar transmembrane transport, and Sodium/solute symporter superfamily: Ahy_B10g102342, Ahy_B10g105380, Ahy_B08g089296, Ahy_B08g091087, Ahy_B07g087473, Ahy_B07g088600, Ahy_B07g088966, Ahy_B06g081449, Ahy_B05g074633, Ahy_B05g078583, Ahy_B04g071923, Ahy_B03g062600, Ahy_B03g066328, Ahy_B03g067443, Ahy_B02g059045, Ahy_B02g059056, Ahy_B02g059055, Ahy_B02g060152, Ahy_B01g051497, Ahy_B01g052129, Ahy_A08g039367, Ahy_A08g039914, Ahy_A08g040388, Ahy_A07g030995, Ahy_A07g031365, Ahy_A07g031511, Ahy_A07g032083, Ahy_A06g027656, Ahy_A06g029656, Ahy_A05g025010, Ahy_A04g018385, Ahy_A04g019766, Ahy_A03g010442, Ahy_A03g010604, Ahy_A03g010929, Ahy_A03g015967, Ahy_A01g004118
UDP-glucose transmembrane transport, and Nucleotide-sugar transporter: Ahy_B10g105380, Ahy_B07g087473, Ahy_B07g088600, Ahy_B07g088966, Ahy_B06g081449, Ahy_B04g071923, Ahy_B03g062600, Ahy_B03g066328, Ahy_B02g059045, Ahy_B02g059056, Ahy_B02g059055, Ahy_B02g060152, Ahy_B01g051497, Ahy_A08g039367, Ahy_A07g030995, Ahy_A07g031365, Ahy_A06g027656, Ahy_A04g018385, Ahy_A04g019766, Ahy_A03g010442, Ahy_A03g010929, Ahy_A01g004118
UDP-glucose transmembrane transport, and Nucleotide-sugar transporter: Ahy_B10g105380, Ahy_B07g087473, Ahy_B07g088600, Ahy_B06g081449, Ahy_B04g071923, Ahy_B03g062600, Ahy_B03g066328, Ahy_B02g059056, Ahy_A08g039367, Ahy_A07g030995, Ahy_A07g031365, Ahy_A06g027656, Ahy_A04g018385, Ahy_A03g010929, Ahy_A01g004118
SLC35B1-4/HUT1, and Oligosaccharide binding: Ahy_B06g081449, Ahy_B04g071923, Ahy_B03g062600, Ahy_A08g039367, Ahy_A06g027656, Ahy_A04g018385, Ahy_A03g010929, Ahy_A01g004118
Sodium/solute symporter superfamily: Ahy_B10g102342, Ahy_B08g091087, Ahy_B05g074633, Ahy_B05g078583, Ahy_B03g067443, Ahy_A08g039914, Ahy_A08g040388, Ahy_A07g031511, Ahy_A05g025010, Ahy_A03g015967
Sodium/solute symporter superfamily: Ahy_B10g102342, Ahy_B05g074633, Ahy_B05g078583, Ahy_A08g039914, Ahy_A07g031511
Mixed, incl. Peptidase M10A, cysteine switch, zinc binding site, and Leghaemoglobin, iron-binding site: Ahy_B09g097250, Ahy_A08g037862, Ahy_A05g025466, Ahy_A03g016584, Ahy_A02g009479
Mixed, incl. RING finger and transmembrane domain-containing protein 1/2, and Solute carrier family 35 member SLC35F1/F2/F6: Ahy_B08g089323, Ahy_B08g093735, Ahy_B07g086695, Ahy_B07g087860, Ahy_B06g085606, Ahy_A10g048854, Ahy_A09g044251, Ahy_A08g039639, Ahy_A08g040928, Ahy_A07g033065, Ahy_A06g030478, Ahy_A06g030614
Mixed, incl. Solute carrier family 35 member SLC35F1/F2/F6, and RING finger and transmembrane domain-containing protein 1/2: Ahy_B08g089323, Ahy_B08g093735, Ahy_B07g087860, Ahy_A08g039639, Ahy_A07g033065, Ahy_A06g030478, Ahy_A06g030614
GDP-fucose transmembrane transport, and UDP-glucose transmembrane transporter activity: A0A444WQ58, Ahy_B02g060997, Ahy_A07g033696, Ahy_A05g022913, Ahy_A02g006911
P-type ATPase, subfamily IB, and Multicopper oxidase: A0A444WQH6, Ahy_B10g101260, Ahy_B10g102341, Ahy_B10g104736, Ahy_B10g106318, Ahy_B09g095606, Ahy_B09g096309, Ahy_B09g098546, Ahy_B09g099243, Ahy_B08g093787, Ahy_B07g086850, Ahy_B06g079788, Ahy_B05g073764, Ahy_B05g078954, Ahy_B05g079325, Ahy_B04g069465, Ahy_B04g070440, Ahy_B04g072756, Ahy_B03g062036, Ahy_B03g062221, Ahy_B03g062486, Ahy_B03g064094, Ahy_B03g067973, Ahy_B02g061424, Ahy_B01g052903, Ahy_B01g055046, Ahy_A10g046949, Ahy_A10g048242, Ahy_A10g048289, Ahy_A10g050815, Ahy_A09g042159, Ahy_A09g042763, Ahy_A09g043158, Ahy_A09g044887, Ahy_A09g045812, Ahy_A08g037718, Ahy_A08g039162, Ahy_A08g039601, Ahy_A07g031992, Ahy_A07g032090, Ahy_A06g027311, Ahy_A05g021781, Ahy_A05g024622, Ahy_A04g019486, Ahy_A04g019714, Ahy_A04g019711, Ahy_A04g019830, Ahy_A04g020328, Ahy_A04g020619, Ahy_A04g021204, Ahy_A03g010373, Ahy_A03g010565, Ahy_A03g012558, Ahy_A03g015397, Ahy_A03g016234, Ahy_A03g016410, Ahy_A01g000784, Ahy_A01g001554, Ahy_A01g003562, Ahy_A01g004447
P-type ATPase, subfamily IB, and Multicopper oxidase: A0A444WQH6, Ahy_B10g101260, Ahy_B10g104736, Ahy_B10g106318, Ahy_B09g095606, Ahy_B09g098546, Ahy_B08g093787, Ahy_B07g086850, Ahy_B06g079788, Ahy_B05g078954, Ahy_B05g079325, Ahy_B04g069465, Ahy_B04g070440, Ahy_B04g072756, Ahy_B03g062036, Ahy_B03g062221, Ahy_B03g062486, Ahy_B03g064094, Ahy_B01g052903, Ahy_B01g055046, Ahy_A10g046949, Ahy_A10g048242, Ahy_A10g048289, Ahy_A10g050815, Ahy_A09g043158, Ahy_A09g045812, Ahy_A08g037718, Ahy_A08g039162, Ahy_A07g032090, Ahy_A06g027311, Ahy_A05g021781, Ahy_A05g024622, Ahy_A04g019714, Ahy_A04g019830, Ahy_A04g020328, Ahy_A04g020619, Ahy_A04g021204, Ahy_A03g010373, Ahy_A03g010565, Ahy_A03g012558, Ahy_A01g000784, Ahy_A01g004447
Mixed, incl. Heavy-metal-associated, conserved site, and Ascorbate oxidase homologue, first cupredoxin domain: A0A444WQH6, Ahy_B10g101260, Ahy_B10g104736, Ahy_B10g106318, Ahy_B09g095606, Ahy_B08g093787, Ahy_B07g086850, Ahy_B06g079788, Ahy_B05g078954, Ahy_B05g079325, Ahy_B04g069465, Ahy_B04g070440, Ahy_B04g072756, Ahy_B03g062036, Ahy_B03g062221, Ahy_B03g062486, Ahy_B03g064094, Ahy_A10g046949, Ahy_A10g048242, Ahy_A10g048289, Ahy_A10g050815, Ahy_A09g045812, Ahy_A08g037718, Ahy_A08g039162, Ahy_A07g032090, Ahy_A06g027311, Ahy_A05g021781, Ahy_A05g024622, Ahy_A04g019714, Ahy_A04g019830, Ahy_A04g020328, Ahy_A04g020619, Ahy_A04g021204, Ahy_A03g010373, Ahy_A03g010565, Ahy_A03g012558, Ahy_A01g000784
Heavy-metal-associated, conserved site, and Multicopper oxidase: A0A444WQH6, Ahy_B10g101260, Ahy_B10g104736, Ahy_B10g106318, Ahy_B09g095606, Ahy_B07g086850, Ahy_B06g079788, Ahy_B05g078954, Ahy_B05g079325, Ahy_B04g069465, Ahy_B04g070440, Ahy_B03g062036, Ahy_B03g062221, Ahy_B03g062486, Ahy_B03g064094, Ahy_A10g046949, Ahy_A10g048242, Ahy_A10g048289, Ahy_A10g050815, Ahy_A09g045812, Ahy_A08g037718, Ahy_A08g039162, Ahy_A07g032090, Ahy_A06g027311, Ahy_A05g021781, Ahy_A05g024622, Ahy_A04g019830, Ahy_A04g020328, Ahy_A04g020619, Ahy_A03g010373, Ahy_A03g010565, Ahy_A03g012558
Heavy-metal-associated, conserved site, and P-type divalent copper transporter activity: Ahy_B10g101260, Ahy_B10g104736, Ahy_B10g106318, Ahy_B09g095606, Ahy_B07g086850, Ahy_B06g079788, Ahy_B05g078954, Ahy_B05g079325, Ahy_B04g070440, Ahy_B03g062036, Ahy_B03g062221, Ahy_B03g064094, Ahy_A10g046949, Ahy_A10g048242, Ahy_A10g048289, Ahy_A10g050815, Ahy_A09g045812, Ahy_A08g039162, Ahy_A07g032090, Ahy_A06g027311, Ahy_A05g021781, Ahy_A05g024622, Ahy_A04g020328, Ahy_A04g020619, Ahy_A03g010373, Ahy_A03g010565, Ahy_A03g012558
Heavy-metal-associated, conserved site, and P-type divalent copper transporter activity: Ahy_B10g101260, Ahy_B10g104736, Ahy_B09g095606, Ahy_B07g086850, Ahy_B06g079788, Ahy_B05g078954, Ahy_B05g079325, Ahy_B04g070440, Ahy_B03g062036, Ahy_B03g062221, Ahy_B03g064094, Ahy_A10g046949, Ahy_A10g048289, Ahy_A10g050815, Ahy_A09g045812, Ahy_A06g027311, Ahy_A05g021781, Ahy_A05g024622, Ahy_A04g020328, Ahy_A03g010373, Ahy_A03g010565, Ahy_A03g012558
P-type ATPase, subfamily IB, and Laccase, third cupredoxin domain: Ahy_B10g104736, Ahy_B09g095606, Ahy_B07g086850, Ahy_B05g078954, Ahy_B05g079325, Ahy_B04g070440, Ahy_B03g062221, Ahy_A10g046949, Ahy_A10g048289, Ahy_A09g045812, Ahy_A05g024622, Ahy_A04g020328, Ahy_A03g010565, Ahy_A03g012558
P-type ATPase, subfamily IB: Ahy_B10g104736, Ahy_B04g070440, Ahy_B03g062221, Ahy_A10g046949, Ahy_A10g048289, Ahy_A09g045812, Ahy_A05g024622, Ahy_A03g010565
Heavy-metal-associated, conserved site, and Ascorbate oxidase homologue, first cupredoxin domain: Ahy_B06g079788, Ahy_B03g064094, Ahy_A10g050815, Ahy_A05g021781, Ahy_A03g010373
Heavy metal-associated domain, copper ion-binding, and Cyclin-dependent protein kinase inhibitor SMR: Ahy_B10g106318, Ahy_A10g048242, Ahy_A08g039162, Ahy_A07g032090, Ahy_A04g020619
Mixed, incl. Protein EARLY FLOWERING 3-like, and Calmodulin binding protein PICBP-like: Ahy_B08g090643, Ahy_B06g081173, Ahy_B05g078692, Ahy_B04g069889, Ahy_B03g067556, Ahy_B03g067560, Ahy_A08g038765, Ahy_A07g033199, Ahy_A07g036840, Ahy_A06g030771, Ahy_A05g024898, Ahy_A04g017941, Ahy_A04g018040, Ahy_A03g012177, Ahy_A03g016084, Ahy_A03g016088, Ahy_A02g008944, Ahy_A02g008943
Mixed, incl. Ferroportin-1, and Cytochrome C biogenesis protein transmembrane region: Ahy_B09g096309, Ahy_B05g073764, Ahy_B03g067973, Ahy_B02g061424, Ahy_A09g042159, Ahy_A09g044887, Ahy_A08g039601, Ahy_A07g031992, Ahy_A04g019486, Ahy_A04g019711, Ahy_A03g015397, Ahy_A03g016234, Ahy_A03g016410, Ahy_A01g001554
Mixed, incl. Cytochrome C biogenesis protein transmembrane region , and Ferroportin-1: Ahy_B09g096309, Ahy_B03g067973, Ahy_A09g044887, Ahy_A08g039601, Ahy_A07g031992, Ahy_A04g019711, Ahy_A03g015397, Ahy_A03g016410
Mixed, incl. Protein EARLY FLOWERING 3-like, and Calmodulin binding protein PICBP-like: Ahy_B08g090643, Ahy_B06g081173, Ahy_B05g078692, Ahy_B03g067560, Ahy_A08g038765, Ahy_A07g033199, Ahy_A07g036840, Ahy_A06g030771, Ahy_A05g024898, Ahy_A04g018040, Ahy_A03g016088, Ahy_A02g008943
Mixed, incl. Ferroportin-1, and P-type zinc transporter activity: Ahy_B02g061424, Ahy_A09g042159, Ahy_A04g019486, Ahy_A03g016234, Ahy_A01g001554
Calmodulin binding protein PICBP-like, and Protein EARLY FLOWERING 3-like: Ahy_B08g090643, Ahy_B03g067560, Ahy_A08g038765, Ahy_A07g033199, Ahy_A07g036840, Ahy_A03g016088
Cellular response to nitrate, and Plastocyanin: Ahy_B07g088157, Ahy_B03g062799, Ahy_B03g063492, Ahy_B03g068555, Ahy_B02g060064, Ahy_B02g060934, Ahy_A08g037709, Ahy_A07g031737, Ahy_A07g034767, Ahy_A06g028147, Ahy_A06g029934, Ahy_A05g021734, Ahy_A03g011131, Ahy_A03g011947
Cellular response to nitrate, and Plastocyanin: Ahy_B07g088157, Ahy_B03g062799, Ahy_B03g068555, Ahy_A07g031737, Ahy_A06g029934, Ahy_A03g011131, Ahy_A03g011947
Mixed, incl. Ferritin, and Heme oxidation: Ahy_B10g102490, Ahy_B09g097612, Ahy_B07g087061, Ahy_B07g087858, Ahy_B07g088053, Ahy_B07g088870, Ahy_B04g071101, Ahy_B03g065638, Ahy_B03g065957, Ahy_B02g057588, Ahy_B02g061339, Ahy_B02g061338, Ahy_B02g061475, Ahy_B01g051875, Ahy_A10g049929, Ahy_A09g042764, Ahy_A08g038518, Ahy_A07g031084, Ahy_A07g031814, Ahy_A07g032495, Ahy_A07g033416, Ahy_A07g034549, Ahy_A06g027887, Ahy_A04g019038, Ahy_A04g020992, Ahy_A02g006583, Ahy_A01g000140, Ahy_A01g000483, Ahy_A01g004804
Ferritin, and Heme oxidation: Ahy_B10g102490, Ahy_B09g097612, Ahy_B07g087061, Ahy_B07g087858, Ahy_B07g088053, Ahy_B07g088870, Ahy_B03g065638, Ahy_B03g065957, Ahy_B02g057588, Ahy_B02g061338, Ahy_B01g051875, Ahy_A10g049929, Ahy_A09g042764, Ahy_A07g031084, Ahy_A07g031814, Ahy_A07g032495, Ahy_A07g034549, Ahy_A04g019038, Ahy_A04g020992, Ahy_A02g006583, Ahy_A01g000140, Ahy_A01g000483, Ahy_A01g004804
Ferritin, and Heme oxidation: Ahy_B09g097612, Ahy_B07g087061, Ahy_B07g087858, Ahy_B07g088053, Ahy_B07g088870, Ahy_B03g065638, Ahy_B03g065957, Ahy_B02g061338, Ahy_A07g031084, Ahy_A07g031814, Ahy_A07g032495, Ahy_A07g034549, Ahy_A04g020992, Ahy_A02g006583, Ahy_A01g000140, Ahy_A01g000483, Ahy_A01g004804
Mixed, incl. Heme oxidation, and Phytochromobilin metabolic process: Ahy_B09g097612, Ahy_B07g088870, Ahy_B03g065638, Ahy_B03g065957, Ahy_B02g061338, Ahy_A07g031084, Ahy_A07g032495, Ahy_A07g034549, Ahy_A04g020992, Ahy_A01g000140, Ahy_A01g000483, Ahy_A01g004804
Mixed, incl. Heme oxidation, and Modulation by host of viral process: Ahy_B09g097612, Ahy_B03g065957, Ahy_B02g061338, Ahy_A07g034549, Ahy_A01g000140, Ahy_A01g000483, Ahy_A01g004804
Mixed, incl. Class I peroxidase, and D-arabinono-1,4-lactone oxidase activity: A0A444WQ77, A0A444WUK2, Ahy_B10g102376, Ahy_B09g097446, Ahy_B08g089395, Ahy_B07g086175, Ahy_B07g088082, Ahy_B07g088381, Ahy_B06g081593, Ahy_B06g085372, Ahy_B06g085374, Ahy_B04g068987, Ahy_B04g070551, Ahy_B04g070553, Ahy_B04g070554, Ahy_B03g063444, Ahy_B03g064228, Ahy_A03g016422, Ahy_B02g057675, Ahy_B02g060261, Ahy_B01g052407, Ahy_A10g049862, Ahy_A08g039259, Ahy_A07g031554, Ahy_A07g031796, Ahy_A07g033732, Ahy_A07g036044, Ahy_A07g036430, Ahy_A06g030240, Ahy_A06g030245, Ahy_A04g021603, Ahy_A03g011128, Ahy_A03g011907, Ahy_A03g016822, Ahy_A01g004775
Mixed, incl. D-arabinono-1,4-lactone oxidase activity, and L-ascorbate oxidase, plants: A0A444WUK2, Ahy_B09g097446, Ahy_B07g088082, Ahy_B07g088381, Ahy_B06g081593, Ahy_B06g085372, Ahy_B06g085374, Ahy_B04g068987, Ahy_B04g070551, Ahy_B04g070553, Ahy_B04g070554, Ahy_B03g063444, Ahy_B03g064228, Ahy_A03g016422, Ahy_B02g057675, Ahy_B02g060261, Ahy_B01g052407, Ahy_A10g049862, Ahy_A08g039259, Ahy_A07g031554, Ahy_A07g031796, Ahy_A07g036044, Ahy_A06g030240, Ahy_A06g030245, Ahy_A04g021603, Ahy_A03g011128, Ahy_A03g011907, Ahy_A03g016822, Ahy_A01g004775
Mixed, incl. D-arabinono-1,4-lactone oxidase activity, and L-ascorbate oxidase, plants: A0A444WUK2, Ahy_B09g097446, Ahy_B07g088082, Ahy_B07g088381, Ahy_B06g081593, Ahy_B06g085372, Ahy_B06g085374, Ahy_B04g068987, Ahy_B04g070553, Ahy_B04g070554, Ahy_B03g063444, Ahy_B03g064228, Ahy_A03g016422, Ahy_B02g060261, Ahy_B01g052407, Ahy_A08g039259, Ahy_A07g031796, Ahy_A06g030240, Ahy_A06g030245, Ahy_A04g021603, Ahy_A03g011128, Ahy_A03g011907, Ahy_A03g016822
Mixed, incl. D-arabinono-1,4-lactone oxidase activity, and L-ascorbate oxidase, plants: Ahy_B09g097446, Ahy_B07g088381, Ahy_B06g081593, Ahy_B06g085372, Ahy_B06g085374, Ahy_B04g068987, Ahy_B04g070553, Ahy_B04g070554, Ahy_B03g063444, Ahy_B03g064228, Ahy_A03g016422, Ahy_B02g060261, Ahy_B01g052407, Ahy_A08g039259, Ahy_A07g031796, Ahy_A06g030245, Ahy_A04g021603, Ahy_A03g016822
Mixed, incl. D-arabinono-1,4-lactone oxidase activity, and L-ascorbate oxidase, plants: Ahy_B09g097446, Ahy_B07g088381, Ahy_B06g081593, Ahy_B06g085374, Ahy_B04g068987, Ahy_B04g070554, Ahy_B03g064228, Ahy_A03g016422, Ahy_B02g060261, Ahy_B01g052407, Ahy_A08g039259
Mixed, incl. L-ascorbate peroxidase activity, and Galactonolactone dehydrogenase: Ahy_B09g097446, Ahy_B06g081593, Ahy_B03g064228, Ahy_A03g016422, Ahy_B02g060261, Ahy_A08g039259
